Roseitalea-porphyridii (paromita98/RECONSTRUCTION-OF-GENOME-SCALE-METABOLIC-MODEL): N-acetyl-D-galactosamine degradation
Organism: Roseitalea porphyridii
4 reactions and 3 genes.

1. N-Acetyl-D-glucosamine-6-phosphate amidohydrolase (rxn01484_c0), EC 3.5.1.25, 3.5.1.80
   H2O + N-Acetyl-D-glucosamine 6-phosphate → Acetate + D-Glucosamine phosphate  (cytosol)
   Genes: NZ_CP036532_1_14170_15192 or NZ_CP036532_1_850163_849195

2. N-Acetyl-D-galactosamine 6-phosphate amidohydrolase (rxn03504_c0), EC 3.5.1.25, 3.5.1.80
   H2O + N-Acetyl-D-galactosamine 6-phosphate ⇌ Acetate + D-Galactosamine 6-phosphate  (cytosol)
   Genes: NZ_CP036532_1_14170_15192 or NZ_CP036532_1_850163_849195

3. rxn11877 (rxn11877_c0), EC 5.3.1.-
   H2O + D-Galactosamine 6-phosphate → H+ + NH3 + D-Tagatose 6-phosphate  (cytosol)
   Genes: NZ_CP036532_1_850289_849195

4. ATP:D-tagatose-6-phosphate 1-phosphotransferase (rxn02314_c0), EC 2.7.1.11
   ATP + D-Tagatose 6-phosphate → H+ + ADP + D-Tagatose 1,6-biphosphate  (cytosol)

Genes: NZ_CP036532_1_14170_15192, NZ_CP036532_1_850163_849195, NZ_CP036532_1_850289_849195